Organism: Callithrix jacchus

Receptors in cell-cell communication lists:
1. IGF1R: listed by ConnectomeDB2025; inferred from the human pair; PMID 35304516
2. IGF2R: listed by ConnectomeDB2025; inferred from the human pair; PMID 2964083, 7797478
3. INSR: listed by ConnectomeDB2025; inferred from the human pair; PMID 9281335
4. ITGA6: listed by ConnectomeDB2025; inferred from the human pair; PMID 28873464
5. ITGAV: listed by ConnectomeDB2025; inferred from the human pair; PMID 28873464
6. ITGB3: listed by ConnectomeDB2025; inferred from the human pair; PMID 28873464
7. ITGB4: listed by ConnectomeDB2025; inferred from the human pair; PMID 28873464
8. M6PR: listed by ConnectomeDB2025; inferred from the human pair; PMID 2963812

Ligand: IGF2